Organism: Crassaminicella thermophila. Proteins placed by automatic annotation (unreviewed entries).

Sub-pathway: isopentenyl diphosphate from 1-deoxy-D-xylulose 5-phosphate
Step 1 of 6: 1-deoxy-D-xylulose-5-phosphate reductoisomerase (EC 1.1.1.267). Genes: dxr (FQB35_07540, A0A5C0SES3)
  2-C-methyl-D-erythritol 4-phosphate + NADP(+) = 1-deoxy-D-xylulose 5-phosphate + NADPH + H(+) [RHEA:13717]
Step 2 of 6: 2-C-methyl-D-erythritol 4-phosphate cytidylyltransferase (EC 2.7.7.60). Genes: ispD (FQB35_01485, A0A5C0SAS3)
  2-C-methyl-D-erythritol 4-phosphate + CTP + H(+) = 4-CDP-2-C-methyl-D-erythritol + diphosphate [RHEA:13429]
Step 3 of 6: 4-(cytidine 5'-diphospho)-2-C-methyl-D-erythritol kinase (EC 2.7.1.148). Genes: ispE (FQB35_13915, A0A5C0SHW8)
  4-CDP-2-C-methyl-D-erythritol + ATP = 4-CDP-2-C-methyl-D-erythritol 2-phosphate + ADP + H(+) [RHEA:18437]
Step 4 of 6: 2-C-methyl-D-erythritol 2,4-cyclodiphosphate synthase (EC 4.6.1.12). Genes: ispF (FQB35_01490, A0A5C0SAG4)
  4-CDP-2-C-methyl-D-erythritol 2-phosphate = 2-C-methyl-D-erythritol 2,4-cyclic diphosphate + CMP [RHEA:23864]
Step 5 of 6: (E)-4-hydroxy-3-methylbut-2-enyl-diphosphate synthase (flavodoxin) (EC 1.17.7.3). Genes: ispG (FQB35_07530, A0A5C0SJK0)
  (2E)-4-hydroxy-3-methylbut-2-enyl diphosphate + oxidized [flavodoxin] + H2O + 2 H(+) = 2-C-methyl-D-erythritol 2,4-cyclic diphosphate + reduced [flavodoxin] [RHEA:43604]
Step 6 of 6: 4-hydroxy-3-methylbut-2-enyl diphosphate reductase (EC 1.17.7.4). Genes: ispH (FQB35_07220, A0A5C0SD64)
  isopentenyl diphosphate + 2 oxidized [2Fe-2S]-[ferredoxin] + H2O = (2E)-4-hydroxy-3-methylbut-2-enyl diphosphate + 2 reduced [2Fe-2S]-[ferredoxin] + 2 H(+) [RHEA:24488]
  dimethylallyl diphosphate + 2 oxidized [2Fe-2S]-[ferredoxin] + H2O = (2E)-4-hydroxy-3-methylbut-2-enyl diphosphate + 2 reduced [2Fe-2S]-[ferredoxin] + 2 H(+) [RHEA:24825]

Pathway: isopentenyl diphosphate biosynthesis via DXP pathway (isoprenoid biosynthesis) in Crassaminicella thermophila.
